Organism: Scytonema hofmannii PCC 7110. Proteins placed by automatic annotation (unreviewed entries).

Member: UDP-glucose 4-epimerase (EC 5.1.3.2). Genes: WA1_43115 (A0A139WVP5)
  UDP-alpha-D-glucose = UDP-alpha-D-galactose [RHEA:22168]

Pathway: galactose metabolism (carbohydrate metabolism) in Scytonema hofmannii PCC 7110.
